Organism: Pseudarthrobacter psychrotolerans. Proteins placed by automatic annotation (unreviewed entries).

Sub-pathway: (S)-dihydroorotate from bicarbonate
Step 1 of 3: carbamoyl-phosphate synthase (glutamine-hydrolyzing) (EC 6.3.5.5); glutaminase (EC 3.5.1.2). Genes: carA (GU243_05065, A0A6P1NL48)
  hydrogencarbonate + L-glutamine + 2 ATP + H2O = carbamoyl phosphate + L-glutamate + 2 ADP + phosphate + 2 H(+) [RHEA:18633]
  L-glutamine + H2O = L-glutamate + NH4(+) [RHEA:15889]
Step 1 of 3: carbamoyl-phosphate synthase (glutamine-hydrolyzing) (EC 6.3.5.5); carbamoyl-phosphate synthase (ammonia) (EC 6.3.4.16). Genes: carB (GU243_05060, A0A6P1NJK6)
  hydrogencarbonate + L-glutamine + 2 ATP + H2O = carbamoyl phosphate + L-glutamate + 2 ADP + phosphate + 2 H(+) [RHEA:18633]
  hydrogencarbonate + NH4(+) + 2 ATP = carbamoyl phosphate + 2 ADP + phosphate + 2 H(+) [RHEA:18029]
Step 2 of 3: aspartate carbamoyltransferase (EC 2.1.3.2). Genes: pyrB (GU243_05080, A0A6P1NK99)
  carbamoyl phosphate + L-aspartate = N-carbamoyl-L-aspartate + phosphate + H(+) [RHEA:20013]
Step 3 of 3: dihydroorotase (EC 3.5.2.3). Genes: pyrC (GU243_05075, A0A6P1NG28)
  (S)-dihydroorotate + H2O = N-carbamoyl-L-aspartate + H(+) [RHEA:24296]

Sub-pathway: UMP from orotate
Step 1 of 2: orotate phosphoribosyltransferase (EC 2.4.2.10). Genes: pyrE (GU243_18950, A0A6P1NVA3)
  orotidine 5'-phosphate + diphosphate = orotate + 5-phospho-alpha-D-ribose 1-diphosphate [RHEA:10380]

Pathway: UMP biosynthesis via de novo pathway (pyrimidine metabolism) in Pseudarthrobacter psychrotolerans.
